EMBL GEMs Nostoc punctiforme PCC 73102 ATCC 29133 PCC 73102: Aromatic Compound degradation
Organism: Nostoc punctiforme PCC 73102 ATCC 29133 PCC 73102
3 reactions and 3 genes.
The model file names no subsystems; reactions are grouped by the subsystem or pathway that their identifiers have in BiGG, VMH, KEGG or MetaCyc, so a group may be only a fragment of its pathway.

reaction | equation | compartment | EC | gene rule | PMID
BSCT: Benzoylsuccinyl-CoA thiolase | CoA + 4 H+ + O-Succinylbenzoyl-CoA <-> Succinyl-CoA + Benzoyl-CoA | cytosol | - | - | -
SUCBZT2: Succinyl:4-hydroxybenzoate CoA transferase | 4-Hydroxybenzoate + Succinyl-CoA <-> Succinate + 4 hydroxybenoyl CoA | cytosol | - | - | -
4HBZR: 4-hydroxybenzoylCoA reducatse | 6 H+ + 4 hydroxybenoyl CoA + Ferredoxin (reduced form 4:2) -> H2O + Benzoyl-CoA + Ferredoxin (oxidized form 4:2) | cytosol | - | WP_012408836.1 and WP_012411323.1 and WP_012411325.1 | -